One subsystem of EMBL GEMs Actinomadura rifamycini DSM 43936, a genome-scale metabolic model of Actinomadura rifamycini DSM 43936: 6 reactions and 7 genes.
The model file names no subsystems; reactions are grouped by the subsystem or pathway that their identifiers have in BiGG, VMH, KEGG or MetaCyc, so a group may be only a fragment of its pathway.

- ATP + L-Glutamate + Ammonium -> ADP + L-Glutamine + H+ + Phosphate in the cytosol. Glutamine synthetase (EC 6.3.1.2), encoded by WP_026400689.1.
- L-Glutamine + H2O -> L-Glutamate + Ammonium in the cytosol. Glutaminase (EC 6.3.5.5), encoded by WP_084550880.1.
- L-Glutamate + H+ -> 4-Aminobutanoate + CO2 in the cytosol. Glutamate Decarboxylase (EC 4.1.1.15), encoded by WP_026404123.1.
- L-Glutamate + H2O + NAD+ -> 2-Oxoglutarate + H+ + NADH + Ammonium in the cytosol. Glutamate dehydrogenase  NAD (EC 1.4.1.4), encoded by WP_026403052.1.
- L-Glutamate + H2O + NADP+ <-> 2-Oxoglutarate + H+ + NADPH + Ammonium in the cytosol. Glutamate dehydrogenase (NADP) (EC 1.4.1.4), encoded by WP_034521833.1.
- 2-Oxoglutarate + L-Glutamine + H+ + NADPH -> 2 L-Glutamate + NADP+ in the cytosol. Glutamate synthase (NADPH) (EC 1.4.1.13), encoded by WP_026405879.1 and WP_026405880.1.

Subsystem: Glutamate metabolism